Myo-inositol degradation into acetyl-CoA in Paenibacillus polysaccharolyticus

Class: Polyol metabolism. Proteins placed by automatic annotation (unreviewed entries).

Sub-pathway: acetyl-CoA from myo-inositol
Step 5 of 7: 5-dehydro-2-deoxygluconokinase (EC 2.7.1.92). Genes: iolC (SAMN05720606_13326, A0A1G5LQV4)
  5-dehydro-2-deoxy-D-gluconate + ATP = 6-phospho-5-dehydro-2-deoxy-D-gluconate + ADP + H(+) [RHEA:13497]
Step 7 of 7: methylmalonate-semialdehyde dehydrogenase (CoA acylating) (EC 1.2.1.27). Genes: iolA (SAMN05720606_13325, A0A1G5LP22)
  3-oxopropanoate + NAD(+) + CoA + H2O = hydrogencarbonate + acetyl-CoA + NADH + H(+) [RHEA:76615]
  2-methyl-3-oxopropanoate + NAD(+) + CoA + H2O = propanoyl-CoA + hydrogencarbonate + NADH + H(+) [RHEA:20804]
